Nicotinate and nicotinamide metabolism - Caproiciproducens sp. NJN-50
KEGG pathway capr00760
Organism: Caproiciproducens sp. NJN-50 (Prokaryotes > Bacteria > Clostridia > Caproiciproducens)
Projected from a reference pathway through KEGG orthologs, so not all of it need apply to this organism.
Only part of this genome's gene assignments is listed here.
Class: Metabolism > Metabolism of cofactors and vitamins

[Reactions]
- Nicotinate D-ribonucleotide <=> Deamino-NAD+. ATP + Nicotinate D-ribonucleotide <=> Diphosphate + Deamino-NAD+ (R03005, EC 2.7.7.18). Catalysed by nicotinate-nucleotide adenylyltransferase: nadD (EQM14_08240).
- Deamino-NAD+ => NAD+. ATP + Deamino-NAD+ + L-Glutamine + H2O <=> AMP + Diphosphate + NAD+ + L-Glutamate (R00257, EC 6.3.5.1). Catalysed by NAD+ synthase (glutamine-hydrolysing): EQM14_00305.
- Nicotinate D-ribonucleotide <=> Nicotinate. Nicotinate D-ribonucleotide + Diphosphate + ADP + Orthophosphate <=> Nicotinate + 5-Phospho-alpha-D-ribose 1-diphosphate + ATP + H2O + H+ (R01724, EC 6.3.4.21). Catalysed by nicotinate phosphoribosyltransferase: EQM14_01095.
- Nicotinate D-ribonucleoside <=> Nicotinate. Nicotinate D-ribonucleoside + Orthophosphate <=> Nicotinate + alpha-D-Ribose 1-phosphate + H+ (R02295, EC 2.4.2.1). Catalysed by purine-nucleoside phosphorylase: deoD (EQM14_12430).
- Deamino-NAD+ => Nicotinate D-ribonucleotide. Deamino-NAD+ + H2O <=> AMP + Nicotinate D-ribonucleotide (R03004, EC 3.6.1.9). Catalysed by nucleoside triphosphate diphosphatase: EQM14_09555.
- NAD+ => Nicotinamide D-ribonucleotide. NAD+ + H2O <=> AMP + Nicotinamide D-ribonucleotide (R00103, EC 3.6.1.9). Catalysed by nucleoside triphosphate diphosphatase: EQM14_09555.
- Nicotinamide D-ribonucleotide <=> NAD+. ATP + Nicotinamide D-ribonucleotide <=> Diphosphate + NAD+ (R00137, EC 2.7.7.18). Catalysed by nicotinate-nucleotide adenylyltransferase: nadD.
- NAD+ => NADP+. ATP + NAD+ <=> ADP + NADP+ (R00104, EC 2.7.1.23). Catalysed by NAD+ kinase: EQM14_08000.
- NAD+ => Nicotinamide. NAD+ + Histone N6-acetyl-L-lysine + H2O <=> Nicotinamide + Histone-L-lysine + O-Acetyl-ADP-ribose + H+ (R10633, EC 2.3.1.286). Catalysed by NAD-dependent protein deacetylase/lipoamidase: EQM14_05910.
- NAD+ => Nicotinamide. NAD+ + Protein N6-acetyl-L-lysine + H2O <=> Nicotinamide + Protein lysine + O-Acetyl-ADP-ribose + H+ (R10634, EC 2.3.1.286). Catalysed by NAD-dependent protein deacetylase/lipoamidase: EQM14_05910.
- Nicotinamide-beta-riboside <=> Nicotinamide. Nicotinamide-beta-riboside + Orthophosphate <=> Nicotinamide + alpha-D-Ribose 1-phosphate (R02294, EC 2.4.2.1). Catalysed by purine-nucleoside phosphorylase: deoD.
